Lipid metabolism > glycerolipid biosynthesis > triacylglycerol > acyl-CoA:diacylglycerol acyltransferase activities > acyl-CoA:diacylglycerol acyltransferase (DGAT2)
Fragaria vesca, MapMan bin assignment (PLAZA 5.0)

Identifier: 5.2.3.1.2
Parent bin: Lipid metabolism > glycerolipid biosynthesis > triacylglycerol > acyl-CoA:diacylglycerol acyltransferase activities

Genes assigned to this bin (1):
- FvH4_1g09760
